Malonyl-CoA biosynthesis in Campylobacter rectus RM3267

Class: Lipid metabolism. Proteins placed by automatic annotation (unreviewed entries).

Sub-pathway: malonyl-CoA from acetyl-CoA
Step 1 of 1: biotin carboxylase (EC 6.3.4.14). Genes: accC (CAMRE0001_2883, B9D4U7)
  N(6)-biotinyl-L-lysyl-[protein] + hydrogencarbonate + ATP = N(6)-carboxybiotinyl-L-lysyl-[protein] + ADP + phosphate + H(+) [RHEA:13501]
Step 1 of 1: acetyl-CoA carboxytransferase (EC 2.1.3.15). Genes: accD (CAMRE0001_1748, B9CYD1), accA (CAMRE0001_1635, B9CZ56)
  N(6)-carboxybiotinyl-L-lysyl-[protein] + acetyl-CoA = N(6)-biotinyl-L-lysyl-[protein] + malonyl-CoA [RHEA:54728]

Not placed at a step:
Other members. Genes: accC (CAMRE0001_2188, B9D491)
